Folate biosynthesis in Pseudovibrio sp. (strain FO-BEG1)
Subsystem of Path2Models BMID000000140800, a genome-scale metabolic model of Pseudovibrio sp. (strain FO-BEG1). It holds 27 reactions and 17 genes.
The model assigns no subsystems; reactions are grouped by the KEGG pathway of their KEGG reaction, so a group may be only a fragment of its pathway. Arrows are two-way because the pipeline did not curate directions.

- H(+) + NADH(2-) + folate <-> dihydrofolate(2-) + NAD(+) in the intracellular. dihydrofolate:NAD+ oxidoreductase (EC 1.5.1.3), encoded by PSE_4234. KEGG R02235.
- H(+) + NADH(2-) + dihydrofolate(2-) <-> (6S)-5,6,7,8-tetrahydrofolate + NAD(+) in the intracellular. 5,6,7,8-tetrahydrofolate:NAD+ oxidoreductase (EC 1.5.1.3), encoded by PSE_4234. KEGG R00936.
- 2 H(+) + 2 NADH(2-) + folate <-> (6S)-5,6,7,8-tetrahydrofolate + 2 NAD(+) in the intracellular. 5,6,7,8-tetrahydrofolate:NAD+ oxidoreductase (EC 1.5.1.3), encoded by PSE_4234. KEGG R00937.
- H(+) + dihydrofolate(2-) + NADPH <-> NADP(+) + (6S)-5,6,7,8-tetrahydrofolate in the intracellular. 5,6,7,8-tetrahydrofolate:NADP+ oxidoreductase (EC 1.5.1.3), encoded by PSE_4234. KEGG R00939.
- H(+) + NADPH + folate <-> dihydrofolate(2-) + NADP(+) in the intracellular. dihydrofolate:NADP+ oxidoreductase (EC 1.5.1.3), encoded by PSE_4234. KEGG R02236.
- H(+) + dihydrofolate(2-) + ADP + phosphate <-> ATP + L-glutamate + 7,8-dihydropteroate in the intracellular. 7,8-dihydropteroate:L-glutamate ligase (ADP-forming) (EC 6.3.2.12, 6.3.2.17), encoded by PSE_0339. KEGG R02237.
- 2-Amino-4-hydroxy-6-hydroxymethyl-7,8-dihydropteridine diphosphate + 4-aminobenzoate <-> diphosphate(3-) + 7,8-dihydropteroate in the intracellular. 2-amino-4-hydroxy-6-hydroxymethyl-7,8-dihydropteridine-diphosphate:4-aminobenzoate 2-amino-4-hydroxydihydropteridine-6-methenyltransferase (EC 2.5.1.15), encoded by PSE_0134. KEGG R03067.
- H2O + 7,8-dihydropteroate <-> 4-aminobenzoate + 2-amino-6-(hydroxymethyl)-7,8-dihydropteridin-4-ol in the intracellular. 2-amino-4-hydroxy-6-hydroxymethyl-7,8-dihydropteridine:4-aminobenzoate 2-amino-4-hydroxydihydropteridine-6-methenyltransferase (EC 2.5.1.15), encoded by PSE_0134. KEGG R03066.
- H(+) + 2-Amino-4-hydroxy-6-hydroxymethyl-7,8-dihydropteridine diphosphate + AMP <-> ATP + 2-amino-6-(hydroxymethyl)-7,8-dihydropteridin-4-ol in the intracellular. ATP:2-amino-4-hydroxy-6-hydroxymethyl-7,8-dihydropteridine 6'-pyrophosphotransferase (EC 2.7.6.3), encoded by PSE_0133. KEGG R03503.
- 7,8-dihydroneopterin <-> glycolaldehyde + 2-amino-6-(hydroxymethyl)-7,8-dihydropteridin-4-ol in the intracellular. 2-amino-4-hydroxy-6-(D-erythro-1,2,3-trihydroxypropyl)-7,8-dihydropteridine glycolaldehyde-lyase (EC 4.1.2.25), encoded by PSE_3836. KEGG R03504.
- H(+) + pyruvate + 4-aminobenzoate <-> 4-amino-4-deoxychorismate(1-) in the intracellular. 4-amino-4-deoxychorismate pyruvate-lyase (EC 4.1.3.38), encoded by PSE_0940. KEGG R05553.
- chorismate(2-) + L-glutamine zwitterion <-> 4-amino-4-deoxychorismate(1-) + L-glutamate in the intracellular. chorismate:L-glutamine aminotransferase (EC 2.6.1.85), encoded by PSE_0940. KEGG R01716.
- Tetrahydrofolyl-[Glu](n) + ATP + L-glutamate <-> Tetrahydrofolyl-[Glu](n) + ADP + phosphate in the intracellular. Tetrahydrofolyl-[Glu](n):L-glutamate gamma-ligase (ADP-forming) (EC 6.3.2.17), encoded by PSE_0339. KEGG R04241.
- ATP + (6S)-5,6,7,8-tetrahydrofolate + L-glutamate <-> a tetrahydrofolate-glutamate + ADP + phosphate in the intracellular. Tetrahydrofolate:L-glutamate gamma-ligase (ADP-forming) (EC 6.3.2.17), encoded by PSE_0339. KEGG R00942.
- H2O + GTP <-> diphosphate(3-) + cyclic pyranopterin monophosphate hydrate in the intracellular. GTP 8,9-lyase (cyclic pyranopterin monophosphate-forming) (EC 4.1.99.18), encoded by PSE_2577 or PSE_3387. KEGG R09394.
- cyclic pyranopterin monophosphate hydrate + 2 a sulfur acceptor <-> Molybdopterin in the intracellular. R09395, encoded by PSE_4418 or PSE_4419. KEGG R09395.
- 2 H(+) + 2 NADPH + folate <-> 2 NADP(+) + (6S)-5,6,7,8-tetrahydrofolate in the intracellular. 5,6,7,8-tetrahydrofolate:NADP+ oxidoreductase (EC 1.5.1.3), encoded by PSE_4234. KEGG R00940.
- 3 H(+) + 7-cyano-7-deazaguanine + 2 NADPH <-> 7-ammoniomethyl-7-deazaguanine + 2 NADP(+) in the intracellular. 7-aminomethyl-7-carbaguanine:NADP+ oxidoreductase (EC 1.7.1.13), encoded by PSE_2885. KEGG R07605.
- H(+) + H2O + GTP <-> Formamidopyrimidine nucleoside triphosphate in the intracellular. GTP 8,9-hydrolase (EC 3.5.4.16), encoded by PSE_0236 or PSE_3972. KEGG R00428.
- H2O + Formamidopyrimidine nucleoside triphosphate <-> 2 H(+) + formate + triaminopyrimidine triphosphate in the intracellular. formamidopyrimidine nucleoside triphosphate amidohydrolase (EC 3.5.4.16), encoded by PSE_0236 or PSE_3972. KEGG R05046.
- H(+) + triaminopyrimidine triphosphate <-> 2,5-Diamino-6-(5'-triphosphoryl-3',4'-trihydroxy-2'-oxopentyl)- amino-4-oxopyrimidine in the intracellular. 2,5-Diaminopyrimidine nucleoside triphosphate mutase (EC 3.5.4.16), encoded by PSE_0236 or PSE_3972. KEGG R05048.
- H(+) + H2O + 7,8-dihydroneopterin 3'-triphosphate(4-) <-> 2,5-Diamino-6-(5'-triphosphoryl-3',4'-trihydroxy-2'-oxopentyl)- amino-4-oxopyrimidine in the intracellular. 2-Amino-4-hydroxy-6-(erythro-1,2,3-trihydroxypropyl) dihydropteridine triphosphate hydrolase (EC 3.5.4.16), encoded by PSE_0236 or PSE_3972. KEGG R04639.
- H(+) + H2O + 7-cyano-7-deazaguanine + ADP + phosphate <-> NH4(+) + ATP + 7-carboxy-7-deazaguanine in the intracellular. 7-carboxy-7-carbaguanine:ammonia ligase (ADP-forming) (EC 6.3.4.20), encoded by PSE_2888. KEGG R09978.
- H(+) + 6-carboxy-5,6,7,8-tetrahydropterin <-> NH4(+) + 7-carboxy-7-deazaguanine in the intracellular. 6-carboxy-5,6,7,8-tetrahydropterin ammonia-lyase (EC 4.3.99.3), encoded by PSE_2886. KEGG R10002.
- 3 H2O + 7,8-dihydroneopterin 3'-triphosphate(4-) <-> 2 H(+) + 3 phosphate + 7,8-dihydroneopterin in the intracellular. 2-Amino-4-hydroxy-6-(erythro-1,2,3-trihydroxypropyl) dihydropteridine triphosphate phosphohydrolase (alkaline optimum) (EC 3.1.3.1), encoded by PSE_2813. KEGG R04620.
- H(+) + triphosphate(4-) + 6-pyruvoyl-5,6,7,8-tetrahydropterin <-> H(+) + 7,8-dihydroneopterin 3'-triphosphate(4-) in the intracellular. 2-amino-4-hydroxy-6-(erythro-1,2,3-trihydroxypropyl) dihydropteridine triphosphate lyase (EC 4.2.3.12), encoded by PSE_2887. KEGG R04286.
- H(+) + H2O + 7,8-dihydroneopterin 3'-triphosphate(4-) <-> 2 H(+) + 6-carboxy-5,6,7,8-tetrahydropterin + triphosphate(4-) + acetaldehyde in the intracellular. 7,8-dihydroneopterin 3'-triphosphate acetaldehyde-lyase (6-carboxy-5,6,7,8-tetrahydropterin and triphosphate-forming) (EC 4.1.2.50), encoded by PSE_2887. KEGG R09959.

Genes: PSE_4234, PSE_0940, PSE_0339, PSE_0134, PSE_0133, PSE_3836, PSE_0236, PSE_3972, PSE_2813, PSE_2887, PSE_2577, PSE_3387, PSE_4418, PSE_4419, PSE_2886, PSE_2888, PSE_2885